Protein homeostasis > protein quality control > smallHsp holdase chaperone activities > class-C-I protein
Lupinus albus, MapMan bin assignment (PLAZA 5.0)

Identifier: 19.1.8.1
Parent bin: Protein homeostasis > protein quality control > smallHsp holdase chaperone activities

Genes assigned to this bin (6):
Lalb_Chr16g0383931 Lalb_Chr15g0084431 Lalb_Chr18g0052881 Lalb_Chr16g0383961 Lalb_Chr15g0084441 Lalb_Chr12g0205411
